DTTP biosynthesis in Furfurilactobacillus rossiae DSM 15814

Class: Pyrimidine metabolism. Proteins placed by automatic annotation (unreviewed entries).

Member: thymidylate synthase (EC 2.1.1.45). Genes: thyA (FD35_GL000192, A0A0R1RL26)
  dUMP + (6R)-5,10-methylene-5,6,7,8-tetrahydrofolate = 7,8-dihydrofolate + dTMP [RHEA:12104]
